non-syndromic X-linked intellectual disability 41
Mus musculus, Rat Genome Database disease ontology annotations

A non-syndromic X-linked intellectual disability characterized by mild to moderate intellectual disability that has material basis in heterozygous mutation in the GDI1 gene on chromosome Xq28.

Identifier: DOID:0112058
Synonyms: INTELLECTUAL DISABILITY, X-LINKED 41; MRX41; MRX48; XLID41; X-linked intellectual developmental disorder 41; X-linked mental retardation 41
Parent terms: is a non-syndromic X-linked intellectual disability; is a X-linked dominant disease
Evidence codes: ISO sequence orthology

Genes annotated directly (1):
- Gdi1 (GDP dissociation inhibitor 1): ISO from OMIM; ISO from ClinVar PMID:25559331
